Protein glycosylation in Weissella koreensis

Class: Protein modification. Proteins placed by automatic annotation (unreviewed entries).

Other members. Genes: gtfB (FY536_00225, A0A7H1MK01)
